UDP-alpha-D-glucuronate biosynthesis in Gordonia oryzae

Class: Nucleotide-sugar biosynthesis. Proteins placed by automatic annotation (unreviewed entries).

Sub-pathway: UDP-alpha-D-glucuronate from UDP-alpha-D-glucose
Step 1 of 1: UDP-glucose 6-dehydrogenase (EC 1.1.1.22). Genes: EF294_15295 (A0A3N4G6X8)
  UDP-alpha-D-glucose + 2 NAD(+) + H2O = UDP-alpha-D-glucuronate + 2 NADH + 3 H(+) [RHEA:23596]
